Glycine cleavage in Reinekea forsetii Hel1 31 D35

Genome GCF_002795845.1 (Gammaproteobacteria); 5 of 5 orthologous groups present.

- GcvP1, Glycine cleavage system protein P (pyridoxal-binding), N-terminal domain (COG0403; EC 1.4.4.2): REIFOR_RS10505 (WP_100257514.1, 960 aa)
- GcvP2, Glycine cleavage system protein P (pyridoxal-binding), C-terminal domain (COG1003; EC 1.4.4.2): REIFOR_RS10505 (WP_100257514.1, 960 aa)
- GcvT, Glycine cleavage system protein T (aminomethyltransferase) (COG0404; EC 2.1.2.10): REIFOR_RS10495 (WP_100257512.1, 363 aa)
- GcvH, Glycine cleavage system protein H (lipoate-binding) (COG0509): REIFOR_RS10500 (WP_100257513.1, 129 aa)
- Lpd, Dihydrolipoyl dehydrogenase (COG1249; EC 1.8.1.4): REIFOR_RS04520 (WP_100256437.1, 550 aa), REIFOR_RS07840 (WP_100257028.1, 479 aa), REIFOR_RS08090 (WP_100257074.1, 461 aa), REIFOR_RS08605 (WP_100257169.1, 464 aa), REIFOR_RS09385 (WP_100257305.1, 454 aa), REIFOR_RS15185 (WP_100258365.1, 471 aa)
